A KEGG organism pathway
Organism: Pragia fontium (Prokaryotes > Bacteria > Enterobacteria > Pragia)
Projected from a reference pathway through KEGG orthologs, so not all of it need apply to this organism.

Reaction sequence 1
Step 1: D-Fructose 6-phosphate => D-Glucosamine 6-phosphate. L-Glutamine + D-Fructose 6-phosphate <=> L-Glutamate + D-Glucosamine 6-phosphate (R00768, EC 2.6.1.16). Catalysed by glutamine---fructose-6-phosphate transaminase (isomerizing): QQ39_00075.
Step 2: D-Glucosamine 6-phosphate <=> alpha-D-Glucosamine 1-phosphate. alpha-D-Glucosamine 1-phosphate <=> D-Glucosamine 6-phosphate (R02060, EC 5.4.2.10). Catalysed by phosphoglucosamine mutase: glmM (QQ39_02380).
Step 3: alpha-D-Glucosamine 1-phosphate => N-Acetyl-alpha-D-glucosamine 1-phosphate. Acetyl-CoA + alpha-D-Glucosamine 1-phosphate <=> CoA + N-Acetyl-alpha-D-glucosamine 1-phosphate (R05332, EC 2.3.1.157). Catalysed by bifunctional UDP-N-acetylglucosamine pyrophosphorylase / glucosamine-1-phosphate N-acetyltransferase: glmU (QQ39_00070).
Step 4: N-Acetyl-alpha-D-glucosamine 1-phosphate => UDP-N-acetyl-alpha-D-glucosamine. UTP + N-Acetyl-alpha-D-glucosamine 1-phosphate <=> Diphosphate + UDP-N-acetyl-alpha-D-glucosamine (R00416, EC 2.7.7.23). Catalysed by bifunctional UDP-N-acetylglucosamine pyrophosphorylase / glucosamine-1-phosphate N-acetyltransferase: glmU.
Step 5: UDP-N-acetyl-alpha-D-glucosamine => UDP-N-acetyl-3-(1-carboxyvinyl)-D-glucosamine. Phosphoenolpyruvate + UDP-N-acetyl-alpha-D-glucosamine <=> UDP-N-acetyl-3-(1-carboxyvinyl)-D-glucosamine + Orthophosphate (R00660, EC 2.5.1.7). Catalysed by UDP-N-acetylglucosamine 1-carboxyvinyltransferase: QQ39_15345.
Step 6: UDP-N-acetyl-3-(1-carboxyvinyl)-D-glucosamine => UDP-N-acetylmuramate. UDP-N-acetylmuramate + NAD+ <=> UDP-N-acetyl-3-(1-carboxyvinyl)-D-glucosamine + NADH + H+ (R03191, EC 1.3.1.98). Catalysed by UDP-N-acetylmuramate dehydrogenase: murB (QQ39_01940). Alternatively: UDP-N-acetylmuramate + NADP+ <=> UDP-N-acetyl-3-(1-carboxyvinyl)-D-glucosamine + NADPH + H+ (R03192, EC 1.3.1.98). Catalysed by UDP-N-acetylmuramate dehydrogenase: murB.

Reaction sequence 2
Step 1: UDP-glucose => UDP-glucuronate. UDP-glucose + H2O + 2 NAD+ <=> UDP-glucuronate + 2 NADH + 2 H+ (R00286, EC 1.1.1.22). Catalysed by UDPglucose 6-dehydrogenase: QQ39_11175, QQ39_16430.
Step 2: UDP-glucuronate <=> UDP-D-galacturonate (R01385, EC 5.1.3.6). Catalysed by UDP-glucuronate 4-epimerase: QQ39_11170.

Reaction sequence 3 (genes listed for only part of it)
Step 1: alpha-D-Glucose => alpha-D-Glucose 6-phosphate. Reaction R01786 or R02189. No gene is listed for this step.
Step 2: alpha-D-Glucose 6-phosphate <=> D-Glucose 1-phosphate. D-Glucose 1-phosphate <=> alpha-D-Glucose 6-phosphate (R00959, EC 5.4.2.2). Catalysed by phosphoglucomutase: QQ39_07205.
Step 3: D-Glucose 1-phosphate <=> UDP-glucose. UTP + D-Glucose 1-phosphate <=> Diphosphate + UDP-glucose (R00289, EC 2.7.7.9). Catalysed by UTP--glucose-1-phosphate uridylyltransferase: QQ39_11180.

Further reactions
- 1,6-Anhydro-N-acetyl-beta-muramate => N-Acetylmuramic acid 6-phosphate. ATP + 1,6-Anhydro-N-acetyl-beta-muramate + H2O <=> ADP + N-Acetylmuramic acid 6-phosphate (R12755, EC 2.7.1.170). Catalysed by anhydro-N-acetylmuramic acid kinase: anmK (QQ39_09140).
- N-Acetyl-D-glucosamine => N-Acetyl-D-glucosamine 6-phosphate. ATP + N-Acetyl-D-glucosamine <=> ADP + N-Acetyl-D-glucosamine 6-phosphate (R01201, EC 2.7.1.59). Catalysed by N-acetylglucosamine kinase: QQ39_09100, QQ39_08030.
- alpha-D-Galactose 1-phosphate <=> UDP-alpha-D-galactose. UDP-glucose + alpha-D-Galactose 1-phosphate <=> D-Glucose 1-phosphate + UDP-alpha-D-galactose (R00955, EC 2.7.7.12). Catalysed by UDPglucose--hexose-1-phosphate uridylyltransferase: QQ39_07430.
- UDP-glucose <=> UDP-alpha-D-galactose (R00291, EC 5.1.3.2). Catalysed by UDP-glucose 4-epimerase: QQ39_07435.
- D-Glucosamine 6-phosphate => D-Fructose 6-phosphate. D-Glucosamine 6-phosphate + H2O <=> D-Fructose 6-phosphate + Ammonia (R00765, EC 3.5.99.6). Catalysed by glucosamine-6-phosphate deaminase: nagB (QQ39_07150).
- UDP-N-acetyl-alpha-D-glucosamine <=> UDP-N-acetyl-D-mannosamine (R00420, EC 5.1.3.14). Catalysed by UDP-N-acetylglucosamine 2-epimerase (non-hydrolysing): QQ39_17725.
- N-Acetyl-D-glucosamine 6-phosphate => D-Glucosamine 6-phosphate. N-Acetyl-D-glucosamine 6-phosphate + H2O <=> D-Glucosamine 6-phosphate + Acetate (R02059, EC 3.5.1.25). Catalysed by N-acetylglucosamine-6-phosphate deacetylase: nagA (QQ39_07145).
- N-Acetyl-D-glucosamine => N-Acetyl-D-glucosamine 6-phosphate. Protein N(pi)-phospho-L-histidine + N-Acetyl-D-glucosamine <=> Protein histidine + N-Acetyl-D-glucosamine 6-phosphate (R05199, EC 2.7.1.193). Catalysed by sugar PTS system EIIA component: QQ39_13075; N-acetylglucosamine PTS system EIICBA or EIICB component: QQ39_07155.
- Chitobiose => N-Acetyl-D-glucosamine. Chitobiose + H2O <=> 2 N-Acetyl-D-glucosamine (R00022, EC 3.2.1.52). Catalysed by beta-N-acetylhexosaminidase: QQ39_07995; hexosaminidase: QQ39_04615.
- N-Acetylmuramic acid 6-phosphate <=> N-Acetyl-D-glucosamine 6-phosphate. (R)-Lactate + N-Acetyl-D-glucosamine 6-phosphate <=> N-Acetylmuramic acid 6-phosphate + H2O (R08555, EC 4.2.1.126). Catalysed by N-acetylmuramic acid 6-phosphate etherase: murQ (QQ39_12885).
- N-Acetylmuramate => N-Acetylmuramic acid 6-phosphate. N-Acetylmuramate + Protein N(pi)-phospho-L-histidine <=> N-Acetylmuramic acid 6-phosphate + Protein histidine (R08559, EC 2.7.1.192). Catalysed by sugar PTS system EIIA component: QQ39_13075.
- alpha-D-Glucose 6-phosphate <=> beta-D-Fructose 6-phosphate (R02740, EC 5.3.1.9). Catalysed by glucose-6-phosphate isomerase: pgi (QQ39_15745).
- alpha-D-Glucose 6-phosphate <=> D-Fructose 6-phosphate (R13199, EC 5.3.1.9). Catalysed by glucose-6-phosphate isomerase: pgi.
- D-Glucose 1-phosphate <=> ADP-glucose. ATP + D-Glucose 1-phosphate <=> Diphosphate + ADP-glucose (R00948, EC 2.7.7.27). Catalysed by glucose-1-phosphate adenylyltransferase: glgC (QQ39_07665).
- D-Fructose => D-Fructose 6-phosphate. ATP + D-Fructose <=> ADP + D-Fructose 6-phosphate (R00760, EC 2.7.1.4). Catalysed by fructokinase: QQ39_05475.
- D-Glucose => alpha-D-Glucose 6-phosphate. Protein N(pi)-phospho-L-histidine + D-Glucose <=> Protein histidine + alpha-D-Glucose 6-phosphate (R02738, EC 2.7.1.199). Catalysed by sugar PTS system EIIA component: QQ39_13075; glucose PTS system EIICB or EIICBA component: QQ39_11715.

Other genes on the map
- wecC (QQ39_17720): UDP-N-acetyl-D-mannosamine dehydrogenase [K02472; EC 1.1.1.336]
- QQ39_15925: UDP-4-amino-4-deoxy-L-arabinose formyltransferase [K10011; EC 2.1.2.13, 1.1.1.305]
- QQ39_15935: UDP-4-amino-4-deoxy-L-arabinose-oxoglutarate aminotransferase [K07806; EC 2.6.1.87]
- QQ39_15930: UDP phosphate 4-deoxy-4-formamido-L-arabinose transferase [K10012; EC 2.4.2.53]
- QQ39_15920: 4-deoxy-4-formamido-L-arabinose-phospho-UDP deformylase [K13014; EC 3.5.1.-]

Name of this pathway: Amino sugar and nucleotide sugar metabolism - Pragia fontium
KEGG pathway pfq00520
Class: Metabolism > Glycan biosynthesis and metabolism

Modules complete in this genome
- UDP-GlcNAc biosynthesis, prokaryotes, Fru-6P => UDP-GlcNAc (M00909)
- UDP-MurNAc biosynthesis, Fru-6P => UDP-MurNAc (M00995)
- UDP-GlcA/GalA biosynthesis, UDP-Glc => UDP-GlcA => UDP-GalA (M00999)
